MapMan bin: Phytohormone action > brassinosteroid > perception and signal transduction > transcription factor (BES/BZR)
Species: Oryza sativa Kitaake
Database: MapMan bin assignment (PLAZA 5.0)
Identifier: 11.3.2.4
Parent bin: Phytohormone action > brassinosteroid > perception and signal transduction

Genes assigned to this bin (5):
- OsKitaake01g054608
- OsKitaake01g073200
- OsKitaake02g100300
- OsKitaake06g183900
- OsKitaake07g205400
